Tetrahydrofolate interconversion in Phocaeicola dorei CL02T12C06

Class: One-carbon metabolism. Proteins placed by automatic annotation (unreviewed entries).

Member: glycine hydroxymethyltransferase (EC 2.1.2.1). Genes: glyA (HMPREF1064_03397, I8VW19)
  (6R)-5,10-methylene-5,6,7,8-tetrahydrofolate + glycine + H2O = (6S)-5,6,7,8-tetrahydrofolate + L-serine [RHEA:15481]
Member: methylenetetrahydrofolate reductase (NADH) (EC 1.5.1.54); methylenetetrahydrofolate reductase [NAD(P)H] (EC 1.5.1.20). Genes: HMPREF1064_04497 (I9F2D6), HMPREF1064_03662 (I9F9P6)
  (6S)-5-methyl-5,6,7,8-tetrahydrofolate + NAD(+) = (6R)-5,10-methylene-5,6,7,8-tetrahydrofolate + NADH + H(+) [RHEA:19821]
Member: formate--tetrahydrofolate ligase (EC 6.3.4.3). Genes: fhs (HMPREF1064_03843, I9F7T7)
  (6S)-5,6,7,8-tetrahydrofolate + formate + ATP = (6R)-10-formyltetrahydrofolate + ADP + phosphate [RHEA:20221]
Member: methylenetetrahydrofolate dehydrogenase (NADP(+)) (EC 1.5.1.5); methenyltetrahydrofolate cyclohydrolase (EC 3.5.4.9). Genes: folD (HMPREF1064_01091, I9R7C7)
  (6R)-5,10-methylene-5,6,7,8-tetrahydrofolate + NADP(+) = (6R)-5,10-methenyltetrahydrofolate + NADPH [RHEA:22812]
  (6R)-5,10-methenyltetrahydrofolate + H2O = (6R)-10-formyltetrahydrofolate + H(+) [RHEA:23700]
